N-acetylmuramate degradation in Brenneria goodwinii

Class: Amino-sugar metabolism. Proteins placed by automatic annotation (unreviewed entries).

Member: N-acetylmuramic acid 6-phosphate etherase (EC 4.2.1.126). Genes: murQ (BN1221_04972c, A0A0G4K2W7)
  N-acetyl-D-muramate 6-phosphate + H2O = N-acetyl-D-glucosamine 6-phosphate + (R)-lactate [RHEA:26410]
